Organism: Paenibacillus anaericanus. Proteins placed by automatic annotation (unreviewed entries).

Sub-pathway: acetyl-CoA from acetate
Step 1 of 2: acetate kinase (EC 2.7.2.1). Genes: ackA (EJP82_04300, A0A433YCM2)
  acetate + ATP = acetyl phosphate + ADP [RHEA:11352]

Pathway: acetyl-CoA biosynthesis (metabolic intermediate biosynthesis) in Paenibacillus anaericanus.
